Protein modification (part 1 of 2)
Lolium perenne, MapMan bin assignment (PLAZA 5.0)

Identifier: 18
Child terms with annotated genes: Protein modification > glycosylation (68); Protein modification > methylation (4); Protein modification > targeting peptide maturation (47); Protein modification > cysteine disulfide formation (18); Protein modification > protein folding (36); Protein modification > acetylation (11); Protein modification > lipidation (32); Protein modification > phosphorylation (1174); Protein modification > ADP-ribosylation (5); Protein modification > tyrosine sulfation (1); Protein modification > S-nitrosylation (2); Protein modification > S-glutathionylation (27); Protein modification > hydroxylation (7)

Protein modification > glycosylation (68):
V3.Lp_chr1_0G12500, V3.Lp_chr1_0G1296, V3.Lp_chr1_0G17706, V3.Lp_chr1_0G7898, V3.Lp_chr2_0G10328, V3.Lp_chr2_0G10560, V3.Lp_chr2_0G10568, V3.Lp_chr2_0G13912, V3.Lp_chr2_0G14204, V3.Lp_chr2_0G17358, V3.Lp_chr2_0G18662, V3.Lp_chr2_0G19576, V3.Lp_chr2_0G20174, V3.Lp_chr2_0G20710, V3.Lp_chr2_0G2376, V3.Lp_chr2_0G24310, V3.Lp_chr2_0G5900, V3.Lp_chr2_0G6228, V3.Lp_chr2_0G8536, V3.Lp_chr3_0G10432, V3.Lp_chr3_0G10846, V3.Lp_chr3_0G17302, V3.Lp_chr3_0G1914, V3.Lp_chr3_0G20964, V3.Lp_chr3_0G21538,
V3.Lp_chr3_0G22308, V3.Lp_chr3_0G22712, V3.Lp_chr3_0G7624, V3.Lp_chr4_0G10082, V3.Lp_chr4_0G10188, V3.Lp_chr4_0G16782, V3.Lp_chr4_0G16992, V3.Lp_chr4_0G17212, V3.Lp_chr4_0G20310, V3.Lp_chr4_0G21190, V3.Lp_chr4_0G23106, V3.Lp_chr4_0G24510, V3.Lp_chr4_0G2452, V3.Lp_chr4_0G27344, V3.Lp_chr4_0G29660, V3.Lp_chr4_0G29694, V3.Lp_chr4_0G3376, V3.Lp_chr4_0G3402, V3.Lp_chr4_0G7786, V3.Lp_chr5_0G16442, V3.Lp_chr5_0G2292, V3.Lp_chr5_0G3204, V3.Lp_chr5_0G7044, V3.Lp_chr6_0G13766, V3.Lp_chr6_0G13890,
V3.Lp_chr6_0G18700, V3.Lp_chr6_0G4846, V3.Lp_chr6_0G6264, V3.Lp_chr7_0.1G12118, V3.Lp_chr7_0.1G1488, V3.Lp_chr7_0.1G2350, V3.Lp_chr7_0.1G246, V3.Lp_chr7_0.1G2512, V3.Lp_chr7_0.1G2528, V3.Lp_chr7_0.1G2982, V3.Lp_chr7_0.1G3592, V3.Lp_chr7_0.1G4634, V3.Lp_chr7_0.1G5160, V3.Lp_chr7_0.1G6154, V3.Lp_chr7_0.1G672, V3.Lp_chr7_0.1G7286, V3.Lp_chr7_0.1G7530, V3.Lp_scaffold_1751G2

Protein modification > methylation (4):
- V3.Lp_chr2_0G20580
- V3.Lp_chr7_0.1G104
- V3.Lp_chr7_0.1G6672
- V3.Lp_chr7_0.1G840

Protein modification > targeting peptide maturation (47):
- V3.Lp_chr1_0G13524
- V3.Lp_chr1_0G17824
- V3.Lp_chr1_0G666
- V3.Lp_chr2_0G15950
- V3.Lp_chr2_0G6642
- V3.Lp_chr3_0G10604
- V3.Lp_chr3_0G14056
- V3.Lp_chr3_0G14292
- V3.Lp_chr3_0G15736
- V3.Lp_chr3_0G17406
- V3.Lp_chr3_0G22368
- V3.Lp_chr3_0G24302
- V3.Lp_chr3_0G25126
- V3.Lp_chr3_0G25498
- V3.Lp_chr3_0G5160
- V3.Lp_chr3_0G7942
- V3.Lp_chr3_0G8396
- V3.Lp_chr4_0G12072
- V3.Lp_chr4_0G14950
- V3.Lp_chr4_0G16882
- V3.Lp_chr4_0G26400
- V3.Lp_chr4_0G29856
- V3.Lp_chr4_0G3312
- V3.Lp_chr4_0G4040
- V3.Lp_chr4_0G4042
- V3.Lp_chr4_0G4902
- V3.Lp_chr4_0G9990
- V3.Lp_chr5_0G10820
- V3.Lp_chr5_0G14144
- V3.Lp_chr5_0G17388
- V3.Lp_chr5_0G17566
- V3.Lp_chr5_0G4102
- V3.Lp_chr6_0G1422
- V3.Lp_chr6_0G15532
- V3.Lp_chr6_0G16668
- V3.Lp_chr6_0G20014
- V3.Lp_chr6_0G2244
- V3.Lp_chr6_0G2498
- V3.Lp_chr6_0G7160
- V3.Lp_chr6_0G7984
- V3.Lp_chr7_0.1G10920
- V3.Lp_chr7_0.1G1270
- V3.Lp_chr7_0.1G30
- V3.Lp_chr7_0.1G3144
- V3.Lp_chr7_0.1G4660
- V3.Lp_chr7_0.1G9400
- V3.Lp_chr7_0.1G9938

Protein modification > cysteine disulfide formation (18):
V3.Lp_chr2_0G16894, V3.Lp_chr4_0G19624, V3.Lp_chr4_0G23196, V3.Lp_chr4_0G11338, V3.Lp_chr2_0G18200, V3.Lp_chr4_0G5984, V3.Lp_chr4_0G12944, V3.Lp_chr4_0G24246, V3.Lp_chr6_0G10134, V3.Lp_chr1_0G14270, V3.Lp_chr2_0G146, V3.Lp_chr7_0.1G1268, V3.Lp_chr5_0G14064, V3.Lp_chr5_0G14344, V3.Lp_chr1_0G4182, V3.Lp_chr4_0G24248, V3.Lp_chr2_0G18188, V3.Lp_chr4_0G27232

Protein modification > protein folding (36):
- V3.Lp_chr5_0G9600
- V3.Lp_chr7_0.1G9068
- V3.Lp_chr7_0.1G4246
- V3.Lp_chr5_0G7802
- V3.Lp_chr7_0.1G3118
- V3.Lp_chr7_0.1G10516
- V3.Lp_chr5_0G17500
- V3.Lp_chr4_0G18622
- V3.Lp_chr5_0G15936
- V3.Lp_chr3_0G10898
- V3.Lp_chr7_0.1G2036
- V3.Lp_chr7_0.1G11514
- V3.Lp_chr2_0G14324
- V3.Lp_chr2_0G16188
- V3.Lp_chr3_0G22420
- V3.Lp_chr7_0.1G516
- V3.Lp_chr2_0G10776
- V3.Lp_chr6_0G16140
- V3.Lp_chr1_0G19338
- V3.Lp_chr6_0G4870
- V3.Lp_chr2_0G1406
- V3.Lp_chr6_0G6368
- V3.Lp_chr7_0.1G3970
- V3.Lp_chr6_0G2240
- V3.Lp_chr4_0G7176
- V3.Lp_chr2_0G14694
- V3.Lp_chr7_0.1G6096
- V3.Lp_chr2_0G6628
- V3.Lp_chr6_0G16614
- V3.Lp_chr4_0G20076
- V3.Lp_chr5_0G12678
- V3.Lp_chr7_0.1G4588
- V3.Lp_chr4_0G24368
- V3.Lp_chr3_0G16184
- V3.Lp_chr2_0G8460
- V3.Lp_chr6_0G6588

Protein modification > acetylation (11):
- V3.Lp_chr1_0G5438
- V3.Lp_chr4_0G7516
- V3.Lp_chr6_0G14212
- V3.Lp_chr1_0G11824
- V3.Lp_chr6_0G20514
- V3.Lp_chr2_0G22300
- V3.Lp_chr6_0G13900
- V3.Lp_chr2_0G4236
- V3.Lp_chr6_0G18964
- V3.Lp_chr6_0G20066
- V3.Lp_chr3_0G13010

Protein modification > lipidation (32):
- V3.Lp_chr1_0G13600
- V3.Lp_chr5_0G17388
- V3.Lp_chr1_0G4514
- V3.Lp_chr1_0G11424
- V3.Lp_chr4_0G17296
- V3.Lp_chr4_0G27346
- V3.Lp_chr3_0G23794
- V3.Lp_chr6_0G882
- V3.Lp_chr4_0G4508
- V3.Lp_chr2_0G24536
- V3.Lp_chr5_0G4764
- V3.Lp_chr4_0G27878
- V3.Lp_chr3_0G3780
- V3.Lp_chr6_0G11102
- V3.Lp_chr3_0G14234
- V3.Lp_chr2_0G5488
- V3.Lp_chr3_0G22110
- V3.Lp_chr3_0G17462
- V3.Lp_chr4_0G14952
- V3.Lp_chr5_0G16474
- V3.Lp_chr3_0G9952
- V3.Lp_chr3_0G15662
- V3.Lp_chr1_0G18854
- V3.Lp_chr6_0G5634
- V3.Lp_chr6_0G18828
- V3.Lp_chr6_0G12082
- V3.Lp_chr5_0G1434
- V3.Lp_chr6_0G6956
- V3.Lp_chr5_0G5572
- V3.Lp_chr2_0G10846
- V3.Lp_chr2_0G1258
- V3.Lp_chr3_0G14868

Protein modification > phosphorylation (1174):
V3.Lp_chr1_0G10058 V3.Lp_chr1_0G10216 V3.Lp_chr1_0G10236 V3.Lp_chr1_0G10376 V3.Lp_chr1_0G10380 V3.Lp_chr1_0G10422 V3.Lp_chr1_0G10528 V3.Lp_chr1_0G10606 V3.Lp_chr1_0G10716 V3.Lp_chr1_0G11180 V3.Lp_chr1_0G11216 V3.Lp_chr1_0G11300 V3.Lp_chr1_0G11436 V3.Lp_chr1_0G11782 V3.Lp_chr1_0G11912 V3.Lp_chr1_0G1200 V3.Lp_chr1_0G12200 V3.Lp_chr1_0G12260 V3.Lp_chr1_0G12506 V3.Lp_chr1_0G12758 V3.Lp_chr1_0G1294 V3.Lp_chr1_0G1302 V3.Lp_chr1_0G13244 V3.Lp_chr1_0G13286 V3.Lp_chr1_0G13646
V3.Lp_chr1_0G13910 V3.Lp_chr1_0G13920 V3.Lp_chr1_0G14066 V3.Lp_chr1_0G14086 V3.Lp_chr1_0G14212 V3.Lp_chr1_0G14320 V3.Lp_chr1_0G14328 V3.Lp_chr1_0G14334 V3.Lp_chr1_0G14434 V3.Lp_chr1_0G14438 V3.Lp_chr1_0G14624 V3.Lp_chr1_0G14830 V3.Lp_chr1_0G14832 V3.Lp_chr1_0G14942 V3.Lp_chr1_0G14974 V3.Lp_chr1_0G15342 V3.Lp_chr1_0G15346 V3.Lp_chr1_0G15352 V3.Lp_chr1_0G15362 V3.Lp_chr1_0G15370 V3.Lp_chr1_0G15378 V3.Lp_chr1_0G15614 V3.Lp_chr1_0G15860 V3.Lp_chr1_0G16174 V3.Lp_chr1_0G16222
V3.Lp_chr1_0G1630 V3.Lp_chr1_0G16342 V3.Lp_chr1_0G1656 V3.Lp_chr1_0G166 V3.Lp_chr1_0G1670 V3.Lp_chr1_0G16772 V3.Lp_chr1_0G16810 V3.Lp_chr1_0G17340 V3.Lp_chr1_0G17434 V3.Lp_chr1_0G17572 V3.Lp_chr1_0G17652 V3.Lp_chr1_0G17770 V3.Lp_chr1_0G1816 V3.Lp_chr1_0G18398 V3.Lp_chr1_0G18404 V3.Lp_chr1_0G1862 V3.Lp_chr1_0G18832 V3.Lp_chr1_0G18850 V3.Lp_chr1_0G19056 V3.Lp_chr1_0G19080 V3.Lp_chr1_0G19280 V3.Lp_chr1_0G19406 V3.Lp_chr1_0G19444 V3.Lp_chr1_0G19500 V3.Lp_chr1_0G19612
V3.Lp_chr1_0G19678 V3.Lp_chr1_0G198 V3.Lp_chr1_0G19808 V3.Lp_chr1_0G19882 V3.Lp_chr1_0G1990 V3.Lp_chr1_0G1994 V3.Lp_chr1_0G2062 V3.Lp_chr1_0G214 V3.Lp_chr1_0G2216 V3.Lp_chr1_0G2218 V3.Lp_chr1_0G2274 V3.Lp_chr1_0G2352 V3.Lp_chr1_0G2514 V3.Lp_chr1_0G2560 V3.Lp_chr1_0G2594 V3.Lp_chr1_0G2668 V3.Lp_chr1_0G2796 V3.Lp_chr1_0G2798 V3.Lp_chr1_0G2812 V3.Lp_chr1_0G2924 V3.Lp_chr1_0G3132 V3.Lp_chr1_0G3260 V3.Lp_chr1_0G3264 V3.Lp_chr1_0G3290 V3.Lp_chr1_0G3300
V3.Lp_chr1_0G3362 V3.Lp_chr1_0G3642 V3.Lp_chr1_0G3972 V3.Lp_chr1_0G4116 V3.Lp_chr1_0G4226 V3.Lp_chr1_0G4422 V3.Lp_chr1_0G4592 V3.Lp_chr1_0G4636 V3.Lp_chr1_0G4822 V3.Lp_chr1_0G5044 V3.Lp_chr1_0G5490 V3.Lp_chr1_0G5494 V3.Lp_chr1_0G5516 V3.Lp_chr1_0G5858 V3.Lp_chr1_0G5900 V3.Lp_chr1_0G5934 V3.Lp_chr1_0G6132 V3.Lp_chr1_0G6166 V3.Lp_chr1_0G6380 V3.Lp_chr1_0G6472 V3.Lp_chr1_0G6486 V3.Lp_chr1_0G6690 V3.Lp_chr1_0G6902 V3.Lp_chr1_0G736 V3.Lp_chr1_0G7456
V3.Lp_chr1_0G7720 V3.Lp_chr1_0G804 V3.Lp_chr1_0G806 V3.Lp_chr1_0G8104 V3.Lp_chr1_0G8270 V3.Lp_chr1_0G8490 V3.Lp_chr1_0G8494 V3.Lp_chr1_0G8530 V3.Lp_chr1_0G888 V3.Lp_chr1_0G892 V3.Lp_chr1_0G894 V3.Lp_chr1_0G954 V3.Lp_chr1_0G9616 V3.Lp_chr1_0G9922 V3.Lp_chr2_0G10444 V3.Lp_chr2_0G10530 V3.Lp_chr2_0G11084 V3.Lp_chr2_0G11196 V3.Lp_chr2_0G11318 V3.Lp_chr2_0G11424 V3.Lp_chr2_0G11478 V3.Lp_chr2_0G11800 V3.Lp_chr2_0G1182 V3.Lp_chr2_0G11994 V3.Lp_chr2_0G12062
V3.Lp_chr2_0G12072 V3.Lp_chr2_0G12182 V3.Lp_chr2_0G12262 V3.Lp_chr2_0G12266 V3.Lp_chr2_0G12270 V3.Lp_chr2_0G12272 V3.Lp_chr2_0G12288 V3.Lp_chr2_0G12294 V3.Lp_chr2_0G12676 V3.Lp_chr2_0G1268 V3.Lp_chr2_0G12726 V3.Lp_chr2_0G12874 V3.Lp_chr2_0G13444 V3.Lp_chr2_0G13590 V3.Lp_chr2_0G1388 V3.Lp_chr2_0G1390 V3.Lp_chr2_0G13904 V3.Lp_chr2_0G13916 V3.Lp_chr2_0G13970 V3.Lp_chr2_0G13986 V3.Lp_chr2_0G14560 V3.Lp_chr2_0G14688 V3.Lp_chr2_0G14692 V3.Lp_chr2_0G14738 V3.Lp_chr2_0G14942
V3.Lp_chr2_0G15086 V3.Lp_chr2_0G15260 V3.Lp_chr2_0G15292 V3.Lp_chr2_0G15430 V3.Lp_chr2_0G15518 V3.Lp_chr2_0G15586 V3.Lp_chr2_0G15688 V3.Lp_chr2_0G16056 V3.Lp_chr2_0G16652 V3.Lp_chr2_0G16666 V3.Lp_chr2_0G16668 V3.Lp_chr2_0G16672 V3.Lp_chr2_0G16798 V3.Lp_chr2_0G16812 V3.Lp_chr2_0G16868 V3.Lp_chr2_0G16902 V3.Lp_chr2_0G17006 V3.Lp_chr2_0G17128 V3.Lp_chr2_0G17192 V3.Lp_chr2_0G17238 V3.Lp_chr2_0G17302 V3.Lp_chr2_0G17354 V3.Lp_chr2_0G17458 V3.Lp_chr2_0G17752 V3.Lp_chr2_0G17760
V3.Lp_chr2_0G17896 V3.Lp_chr2_0G17962 V3.Lp_chr2_0G1808 V3.Lp_chr2_0G18114 V3.Lp_chr2_0G18248 V3.Lp_chr2_0G18318 V3.Lp_chr2_0G18322 V3.Lp_chr2_0G18328 V3.Lp_chr2_0G18384 V3.Lp_chr2_0G18626 V3.Lp_chr2_0G18632 V3.Lp_chr2_0G18760 V3.Lp_chr2_0G19166 V3.Lp_chr2_0G19170 V3.Lp_chr2_0G19276 V3.Lp_chr2_0G19538 V3.Lp_chr2_0G19582 V3.Lp_chr2_0G19850 V3.Lp_chr2_0G19890 V3.Lp_chr2_0G19912 V3.Lp_chr2_0G19914 V3.Lp_chr2_0G19926 V3.Lp_chr2_0G19930 V3.Lp_chr2_0G20446 V3.Lp_chr2_0G20460
V3.Lp_chr2_0G20462 V3.Lp_chr2_0G20578 V3.Lp_chr2_0G20834 V3.Lp_chr2_0G20894 V3.Lp_chr2_0G21144 V3.Lp_chr2_0G21154 V3.Lp_chr2_0G21160 V3.Lp_chr2_0G21306 V3.Lp_chr2_0G2158 V3.Lp_chr2_0G21640 V3.Lp_chr2_0G21902 V3.Lp_chr2_0G21998 V3.Lp_chr2_0G22114 V3.Lp_chr2_0G22166 V3.Lp_chr2_0G22180 V3.Lp_chr2_0G22188 V3.Lp_chr2_0G22192 V3.Lp_chr2_0G22196 V3.Lp_chr2_0G22206 V3.Lp_chr2_0G22208 V3.Lp_chr2_0G22342 V3.Lp_chr2_0G22352 V3.Lp_chr2_0G22354 V3.Lp_chr2_0G22358 V3.Lp_chr2_0G22364
V3.Lp_chr2_0G224 V3.Lp_chr2_0G22510 V3.Lp_chr2_0G22852 V3.Lp_chr2_0G22916 V3.Lp_chr2_0G22936 V3.Lp_chr2_0G22988 V3.Lp_chr2_0G22994 V3.Lp_chr2_0G23022 V3.Lp_chr2_0G23024 V3.Lp_chr2_0G23062 V3.Lp_chr2_0G23150 V3.Lp_chr2_0G23226 V3.Lp_chr2_0G23472 V3.Lp_chr2_0G23618 V3.Lp_chr2_0G23674 V3.Lp_chr2_0G238 V3.Lp_chr2_0G24652 V3.Lp_chr2_0G24706 V3.Lp_chr2_0G24732 V3.Lp_chr2_0G24848 V3.Lp_chr2_0G24900 V3.Lp_chr2_0G2624 V3.Lp_chr2_0G2646 V3.Lp_chr2_0G2978 V3.Lp_chr2_0G3162
V3.Lp_chr2_0G3168 V3.Lp_chr2_0G3542 V3.Lp_chr2_0G380 V3.Lp_chr2_0G3802 V3.Lp_chr2_0G3998 V3.Lp_chr2_0G4022 V3.Lp_chr2_0G408 V3.Lp_chr2_0G4274 V3.Lp_chr2_0G438 V3.Lp_chr2_0G444 V3.Lp_chr2_0G4442 V3.Lp_chr2_0G4724 V3.Lp_chr2_0G4864 V3.Lp_chr2_0G4962 V3.Lp_chr2_0G5126 V3.Lp_chr2_0G550 V3.Lp_chr2_0G5504 V3.Lp_chr2_0G5570 V3.Lp_chr2_0G5654 V3.Lp_chr2_0G5682 V3.Lp_chr2_0G580 V3.Lp_chr2_0G6190 V3.Lp_chr2_0G6192 V3.Lp_chr2_0G6230 V3.Lp_chr2_0G6234
V3.Lp_chr2_0G6238 V3.Lp_chr2_0G6308 V3.Lp_chr2_0G6422 V3.Lp_chr2_0G6466 V3.Lp_chr2_0G6550 V3.Lp_chr2_0G7074 V3.Lp_chr2_0G7114 V3.Lp_chr2_0G712 V3.Lp_chr2_0G7142 V3.Lp_chr2_0G7144 V3.Lp_chr2_0G7378 V3.Lp_chr2_0G7396 V3.Lp_chr2_0G7430 V3.Lp_chr2_0G7436 V3.Lp_chr2_0G7440 V3.Lp_chr2_0G7458 V3.Lp_chr2_0G7476 V3.Lp_chr2_0G7478 V3.Lp_chr2_0G7532 V3.Lp_chr2_0G7534 V3.Lp_chr2_0G7536 V3.Lp_chr2_0G7546 V3.Lp_chr2_0G758 V3.Lp_chr2_0G7794 V3.Lp_chr2_0G7820
V3.Lp_chr2_0G7884 V3.Lp_chr2_0G7944 V3.Lp_chr2_0G8028 V3.Lp_chr2_0G8080 V3.Lp_chr2_0G8086 V3.Lp_chr2_0G84 V3.Lp_chr2_0G8424 V3.Lp_chr2_0G8720 V3.Lp_chr2_0G8738 V3.Lp_chr2_0G8872 V3.Lp_chr2_0G9014 V3.Lp_chr2_0G9138 V3.Lp_chr2_0G9412 V3.Lp_chr2_0G9618 V3.Lp_chr2_0G970 V3.Lp_chr3_0G10786 V3.Lp_chr3_0G10840 V3.Lp_chr3_0G10842 V3.Lp_chr3_0G11014 V3.Lp_chr3_0G11022 V3.Lp_chr3_0G11124 V3.Lp_chr3_0G11136 V3.Lp_chr3_0G11186 V3.Lp_chr3_0G11320 V3.Lp_chr3_0G11338
V3.Lp_chr3_0G11474 V3.Lp_chr3_0G11908 V3.Lp_chr3_0G12162 V3.Lp_chr3_0G12398 V3.Lp_chr3_0G1240 V3.Lp_chr3_0G12514 V3.Lp_chr3_0G12598 V3.Lp_chr3_0G1278 V3.Lp_chr3_0G12940 V3.Lp_chr3_0G12984 V3.Lp_chr3_0G13182 V3.Lp_chr3_0G13294 V3.Lp_chr3_0G13334 V3.Lp_chr3_0G13514 V3.Lp_chr3_0G13516 V3.Lp_chr3_0G13572 V3.Lp_chr3_0G13614 V3.Lp_chr3_0G13692 V3.Lp_chr3_0G14088 V3.Lp_chr3_0G14236 V3.Lp_chr3_0G14296 V3.Lp_chr3_0G14304 V3.Lp_chr3_0G14314 V3.Lp_chr3_0G14318 V3.Lp_chr3_0G14504
V3.Lp_chr3_0G14506 V3.Lp_chr3_0G14516 V3.Lp_chr3_0G14526 V3.Lp_chr3_0G14528 V3.Lp_chr3_0G14534 V3.Lp_chr3_0G14624 V3.Lp_chr3_0G14670 V3.Lp_chr3_0G1502 V3.Lp_chr3_0G15048 V3.Lp_chr3_0G15094 V3.Lp_chr3_0G15166 V3.Lp_chr3_0G15350 V3.Lp_chr3_0G15438 V3.Lp_chr3_0G15440 V3.Lp_chr3_0G15446 V3.Lp_chr3_0G15470 V3.Lp_chr3_0G15490 V3.Lp_chr3_0G15498 V3.Lp_chr3_0G15500 V3.Lp_chr3_0G15504 V3.Lp_chr3_0G15668 V3.Lp_chr3_0G15712 V3.Lp_chr3_0G15828 V3.Lp_chr3_0G15850 V3.Lp_chr3_0G1586
V3.Lp_chr3_0G15874 V3.Lp_chr3_0G16012 V3.Lp_chr3_0G16054 V3.Lp_chr3_0G16178 V3.Lp_chr3_0G16190 V3.Lp_chr3_0G16248 V3.Lp_chr3_0G16604 V3.Lp_chr3_0G16814 V3.Lp_chr3_0G1690 V3.Lp_chr3_0G17148 V3.Lp_chr3_0G17152 V3.Lp_chr3_0G17228 V3.Lp_chr3_0G17260 V3.Lp_chr3_0G17278 V3.Lp_chr3_0G17344 V3.Lp_chr3_0G17370 V3.Lp_chr3_0G17418 V3.Lp_chr3_0G17694 V3.Lp_chr3_0G17754 V3.Lp_chr3_0G17784 V3.Lp_chr3_0G17886 V3.Lp_chr3_0G17972 V3.Lp_chr3_0G18178 V3.Lp_chr3_0G18184 V3.Lp_chr3_0G18190
V3.Lp_chr3_0G18550 V3.Lp_chr3_0G18874 V3.Lp_chr3_0G18882 V3.Lp_chr3_0G19034 V3.Lp_chr3_0G19166 V3.Lp_chr3_0G19340 V3.Lp_chr3_0G19410 V3.Lp_chr3_0G1946 V3.Lp_chr3_0G19506 V3.Lp_chr3_0G19524 V3.Lp_chr3_0G19564 V3.Lp_chr3_0G1970 V3.Lp_chr3_0G20046 V3.Lp_chr3_0G20274 V3.Lp_chr3_0G20390 V3.Lp_chr3_0G20530 V3.Lp_chr3_0G20612 V3.Lp_chr3_0G20840 V3.Lp_chr3_0G20868 V3.Lp_chr3_0G20910 V3.Lp_chr3_0G20944 V3.Lp_chr3_0G21062 V3.Lp_chr3_0G21102 V3.Lp_chr3_0G21290 V3.Lp_chr3_0G21378
V3.Lp_chr3_0G21444 V3.Lp_chr3_0G21508 V3.Lp_chr3_0G21532 V3.Lp_chr3_0G21568 V3.Lp_chr3_0G21738 V3.Lp_chr3_0G21836 V3.Lp_chr3_0G22452 V3.Lp_chr3_0G22694 V3.Lp_chr3_0G22810 V3.Lp_chr3_0G22824 V3.Lp_chr3_0G22890 V3.Lp_chr3_0G22974 V3.Lp_chr3_0G23404 V3.Lp_chr3_0G23434 V3.Lp_chr3_0G24804 V3.Lp_chr3_0G24908 V3.Lp_chr3_0G25332 V3.Lp_chr3_0G25464 V3.Lp_chr3_0G25566 V3.Lp_chr3_0G25850 V3.Lp_chr3_0G25884 V3.Lp_chr3_0G25916 V3.Lp_chr3_0G25920 V3.Lp_chr3_0G25948 V3.Lp_chr3_0G25954
V3.Lp_chr3_0G2598 V3.Lp_chr3_0G26012 V3.Lp_chr3_0G26112 V3.Lp_chr3_0G26154 V3.Lp_chr3_0G26164 V3.Lp_chr3_0G26238 V3.Lp_chr3_0G26282 V3.Lp_chr3_0G2680 V3.Lp_chr3_0G2846 V3.Lp_chr3_0G4382 V3.Lp_chr3_0G4394 V3.Lp_chr3_0G4632 V3.Lp_chr3_0G4660 V3.Lp_chr3_0G4894 V3.Lp_chr3_0G5006 V3.Lp_chr3_0G5008 V3.Lp_chr3_0G5014 V3.Lp_chr3_0G5972 V3.Lp_chr3_0G6070 V3.Lp_chr3_0G6204 V3.Lp_chr3_0G6208 V3.Lp_chr3_0G6482 V3.Lp_chr3_0G6650 V3.Lp_chr3_0G6832 V3.Lp_chr3_0G7728
